MapMan bin: Cell cycle organisation > germline development > male germ cell division > regulatory factor (DAZ)
Species: Utricularia gibba
Database: MapMan bin assignment (PLAZA 5.0)
Identifier: 13.7.1.2
Parent bin: Cell cycle organisation > germline development > male germ cell division

Genes assigned to this bin (2):
- unitig_52.g17363
- unitig_578.g16756
